MapMan bin: DNA damage response > nonhomologous end-joining (NHEJ) repair > Ku70-Ku80 helicase complex > component KU80
Species: Petunia axillaris
Database: MapMan bin assignment (PLAZA 5.0)
Identifier: 14.4.1.2
Parent bin: DNA damage response > nonhomologous end-joining (NHEJ) repair > Ku70-Ku80 helicase complex

Genes assigned to this bin (1):
- Peaxi162Scf00021g01723
